Steroid degradation - Anoxybacillus gonensis
KEGG pathway agn00984
Organism: Anoxybacillus gonensis (Prokaryotes > Bacteria > Bacilli > Anoxybacillus)
Projected from a reference pathway through KEGG orthologs, so not all of it need apply to this organism.
Only part of this genome's gene assignments is listed here.
Class: Metabolism > Xenobiotics biodegradation and metabolism

[Reactions]
* 3-[(3aS,4S,5R,7aS)-5-Hydroxy-7a-methyl-1-oxooctahydro-1H-inden-4-yl]-3-oxopropanoyl-CoA => Acetyl-CoA + (3aS,4S,5R,7aS)-5-Hydroxy-7a-methyl-1-oxooctahydro-1H-indene-4-carboxyl-CoA. 3-[(3aS,4S,5R,7aS)-5-Hydroxy-7a-methyl-1-oxooctahydro-1H-inden-4-yl]-3-oxopropanoyl-CoA + CoA <=> (3aS,4S,5R,7aS)-5-Hydroxy-7a-methyl-1-oxooctahydro-1H-indene-4-carboxyl-CoA + Acetyl-CoA (R13479, EC 2.3.1.16). Catalysed by acetyl-CoA acyltransferase: AFK25_06835, AFK25_12805.
* 9-Carboxy-6-methyl-3,7-dioxononanoyl-CoA => Acetyl-CoA + 7-Carboxy-4-methyl-5-oxoheptanoyl-CoA. 9-Carboxy-6-methyl-3,7-dioxononanoyl-CoA + CoA <=> 7-Carboxy-4-methyl-5-oxoheptanoyl-CoA + Acetyl-CoA (R13483, EC 2.3.1.16). Catalysed by acetyl-CoA acyltransferase: AFK25_06835, AFK25_12805.
* 3,24-Dioxocholest-4-en-26-oyl-CoA => Propanoyl-CoA + 3-Oxochol-4-en-24-oyl-CoA. 3,24-Dioxocholest-4-en-26-oyl-CoA + CoA <=> 3-Oxochol-4-en-24-oyl-CoA + Propanoyl-CoA (R13467, EC 2.3.1.16). Catalysed by acetyl-CoA acyltransferase: AFK25_06835, AFK25_12805.
* 3,22-Dioxochol-4-en-24-oyl-CoA => Acetyl-CoA + 3-Oxopregnene-20-carboxyl-CoA. 3,22-Dioxochol-4-en-24-oyl-CoA + CoA <=> 3-Oxopregnene-20-carboxyl-CoA + Acetyl-CoA (R13471, EC 2.3.1.16). Catalysed by acetyl-CoA acyltransferase: AFK25_06835, AFK25_12805.
